RNA biosynthesis > RNA polymerase II-dependent transcription > transcription initiation > TATA box-binding protein (TBP) regulation
Brassica rapa, MapMan bin assignment (PLAZA 5.0)

Identifier: 15.3.3.6
Parent bin: RNA biosynthesis > RNA polymerase II-dependent transcription > transcription initiation
Child terms with annotated genes: RNA biosynthesis > RNA polymerase II-dependent transcription > transcription initiation > TATA box-binding protein (TBP) regulation > NC2 regulator heterodimer (7); RNA biosynthesis > RNA polymerase II-dependent transcription > transcription initiation > TATA box-binding protein (TBP) regulation > TBP-associated factor (MOT1) (1)

RNA biosynthesis > RNA polymerase II-dependent transcription > transcription initiation > TATA box-binding protein (TBP) regulation > NC2 regulator heterodimer (7):
- BraA01t04134Z
- BraA02t04945Z
- BraA02t05508Z
- BraA03t12917Z
- BraA09t36354Z
- BraA10t44896Z
- BraA10t44932Z

RNA biosynthesis > RNA polymerase II-dependent transcription > transcription initiation > TATA box-binding protein (TBP) regulation > TBP-associated factor (MOT1) (1):
- BraA09t40189Z
